Tetrahydrofolate interconversion in Aminicella lysinilytica

Class: One-carbon metabolism. Proteins placed by automatic annotation (unreviewed entries).

Member: glycine hydroxymethyltransferase (EC 2.1.2.1). Genes: glyA (EV211_12613, A0A4V3CR19)
  (6R)-5,10-methylene-5,6,7,8-tetrahydrofolate + glycine + H2O = (6S)-5,6,7,8-tetrahydrofolate + L-serine [RHEA:15481]
Member: methylenetetrahydrofolate reductase (NADH) (EC 1.5.1.54); methylenetetrahydrofolate reductase [NAD(P)H] (EC 1.5.1.20). Genes: EV211_14110 (A0A4R6PX60)
  (6S)-5-methyl-5,6,7,8-tetrahydrofolate + NAD(+) = (6R)-5,10-methylene-5,6,7,8-tetrahydrofolate + NADH + H(+) [RHEA:19821]
Member: formate--tetrahydrofolate ligase (EC 6.3.4.3). Genes: fhs (EV211_13311, A0A4R6Q166)
  (6S)-5,6,7,8-tetrahydrofolate + formate + ATP = (6R)-10-formyltetrahydrofolate + ADP + phosphate [RHEA:20221]
Member: methylenetetrahydrofolate dehydrogenase (NADP(+)) (EC 1.5.1.5); methenyltetrahydrofolate cyclohydrolase (EC 3.5.4.9). Genes: folD (EV211_1534, A0A4R6PXP5)
  (6R)-5,10-methylene-5,6,7,8-tetrahydrofolate + NADP(+) = (6R)-5,10-methenyltetrahydrofolate + NADPH [RHEA:22812]
  (6R)-5,10-methenyltetrahydrofolate + H2O = (6R)-10-formyltetrahydrofolate + H(+) [RHEA:23700]
Member: methenyltetrahydrofolate cyclohydrolase (EC 3.5.4.9); methylenetetrahydrofolate dehydrogenase (NADP(+)) (EC 1.5.1.5). Genes: folD (EV211_13313, A0A4R6PXP4)
  (6R)-5,10-methenyltetrahydrofolate + H2O = (6R)-10-formyltetrahydrofolate + H(+) [RHEA:23700]
  (6R)-5,10-methylene-5,6,7,8-tetrahydrofolate + NADP(+) = (6R)-5,10-methenyltetrahydrofolate + NADPH [RHEA:22812]
